A KEGG organism pathway
Organism: Falco peregrinus (peregrine falcon) (Eukaryotes > Animals > Birds > Falconiformes)
Derived from the reference map by orthology, which does not show that the pathway is active here.

Genes
- ITGA2 (101915932): integrin subunit alpha 2 [K06481]
- ITGB1 (101917395): integrin subunit beta 1 [K05719]

The pathway described above: Virion - Rotavirus - Falco peregrinus (peregrine falcon)
KEGG pathway fpg03271
Class: Genetic Information Processing > Information processing in viruses
